Organism: Bernardetia litoralis DSM 6794, genome GCF_000265505.1 (Bacteroidota); 10 of 12 orthologous groups of one pathway present.

- ArgA, N-acetylglutamate synthase (COG1246; EC 2.3.1.1): FLELI_RS20000 (WP_014799793.1, 235 aa), FLELI_RS21215 (WP_014797956.1, 717 aa)
- ArgB, N-acetylglutamate kinase (COG0548; EC 2.7.2.8): FLELI_RS19975 (WP_014799788.1, 259 aa)
- ArgC, N-acetyl-gamma-glutamylphosphate reductase (COG0002; EC 1.2.1.38): FLELI_RS19990 (WP_014799791.1, 347 aa)
- ArgD, Acetylornithine aminotransferase (COG4992; EC 2.6.1.11;EC 2.6.1.17): FLELI_RS14495 (WP_014798735.1, 416 aa), FLELI_RS19770 (WP_014799749.1, 419 aa), FLELI_RS19985 (WP_014799790.1, 376 aa)
- ArgE, Acetylornithine deacetylase (COG0624; EC 3.5.1.16): FLELI_RS18545 (WP_014799512.1, 459 aa), FLELI_RS19970 (WP_014799787.1, 356 aa)
- CarA, Carbamoylphosphate synthase small subunit (COG0505; EC 6.3.5.5): FLELI_RS14340 (WP_014798705.1, 369 aa)
- CarB, Carbamoylphosphate synthase large subunit (COG0458; EC 6.3.5.5): FLELI_RS07450 (WP_014797405.1, 937 aa)
- ArgF, Ornithine carbamoyltransferase (COG0078; EC 2.1.3.3): FLELI_RS19980 (WP_014799789.1, 332 aa)
- ArgG, Argininosuccinate synthase (COG0137; EC 6.3.4.5): FLELI_RS19995 (WP_014799792.1, 410 aa)
- ArgH, Argininosuccinate lyase (COG0165; EC 4.3.2.1): FLELI_RS19965 (WP_014799786.1, 426 aa)
Not found in this genome: ArgJ (COG1364), ArgD (COG0160)

Pathway or system: Arginine biosynthesis.
